NADH dehydrogenase in Arcobacter nitrofigilis DSM 7299

Genome GCF_000092245.1 (Campylobacterota); 14 of 15 orthologous groups present.

- NuoB, NADH:ubiquinone oxidoreductase 20 kD subunit (chain B) or related Fe-S oxidoreductase (COG0377; EC 7.1.1.2): ARNIT_RS13310 (WP_013136446.1, 171 aa), ARNIT_RS14975 (WP_013136771.1, 169 aa)
  a ubiquinone + NADH + 5 H(+)(in) = a ubiquinol + NAD(+) + 4 H(+)(out)
- NuoD, NADH:ubiquinone oxidoreductase 49 kD subunit (chain D) (COG0649; EC 7.1.1.2): ARNIT_RS13315 (WP_013136447.1, 544 aa), ARNIT_RS14965 (WP_013136769.1, 408 aa)
  a ubiquinone + NADH + 5 H(+)(in) = a ubiquinol + NAD(+) + 4 H(+)(out)
- NuoK, NADH:ubiquinone oxidoreductase subunit 11 or 4L (chain K) (COG0713; EC 7.1.1.2): ARNIT_RS13355 (WP_013136455.1, 103 aa), ARNIT_RS14930 (WP_013136762.1, 99 aa)
  a ubiquinone + NADH + 5 H(+)(in) = a ubiquinol + NAD(+) + 4 H(+)(out)
- NuoA, NADH:ubiquinone oxidoreductase subunit 3 (chain A) (COG0838; EC 7.1.1.2): ARNIT_RS13305 (WP_013136445.1, 120 aa), ARNIT_RS14980 (WP_013136772.1, 129 aa)
  a ubiquinone + NADH + 5 H(+)(in) = a ubiquinol + NAD(+) + 4 H(+)(out)
- NuoJ, NADH:ubiquinone oxidoreductase subunit 6 (chain J) (COG0839; EC 7.1.1.2): ARNIT_RS13350 (WP_013136454.1, 171 aa), ARNIT_RS14935 (WP_013136763.1, 190 aa)
  a ubiquinone + NADH + 5 H(+)(in) = a ubiquinol + NAD(+) + 4 H(+)(out)
- NuoC, NADH:ubiquinone oxidoreductase 27 kD subunit (chain C) (COG0852; EC 7.1.1.2): ARNIT_RS13315 (WP_013136447.1, 544 aa), ARNIT_RS14970 (WP_013136770.1, 273 aa)
  a ubiquinone + NADH + 5 H(+)(in) = a ubiquinol + NAD(+) + 4 H(+)(out)
- NuoH, NADH:ubiquinone oxidoreductase subunit 1 (chain H) (COG1005; EC 7.1.1.2): ARNIT_RS13340 (WP_013136452.1, 427 aa), ARNIT_RS14945 (WP_013136765.1, 335 aa)
  a ubiquinone + NADH + 5 H(+)(in) = a ubiquinol + NAD(+) + 4 H(+)(out)
- NuoN, NADH:ubiquinone oxidoreductase subunit 2 (chain N) (COG1007; EC 7.1.1.2): ARNIT_RS13370 (WP_013136458.1, 500 aa), ARNIT_RS14915 (WP_013136759.1, 493 aa)
  a ubiquinone + NADH + 5 H(+)(in) = a ubiquinol + NAD(+) + 4 H(+)(out)
- NuoM, NADH:ubiquinone oxidoreductase subunit 4 (chain M) (COG1008; EC 7.1.1.2): ARNIT_RS13365 (WP_013136457.1, 493 aa), ARNIT_RS14920 (WP_013136760.1, 508 aa)
  a ubiquinone + NADH + 5 H(+)(in) = a ubiquinol + NAD(+) + 4 H(+)(out)
- NuoL, Membrane H+-translocase/NADH:ubiquinone oxidoreductase subunit 5 (chain L)/Multisubunit Na+/H+ antiporter, MnhA subunit (COG1009; EC 7.1.1.2): ARNIT_RS13360 (WP_013136456.1, 629 aa), ARNIT_RS14925 (WP_013136761.1, 643 aa)
  a ubiquinone + NADH + 5 H(+)(in) = a ubiquinol + NAD(+) + 4 H(+)(out)
- NuoG, NADH dehydrogenase/NADH:ubiquinone oxidoreductase 75 kD subunit (chain G) (COG1034; EC 7.1.1.2): ARNIT_RS13335 (WP_013136451.1, 478 aa), ARNIT_RS14950 (WP_013136766.1, 824 aa)
  a ubiquinone + NADH + 5 H(+)(in) = a ubiquinol + NAD(+) + 4 H(+)(out)
- NuoI, Formate hydrogenlyase subunit 6/NADH:ubiquinone oxidoreductase 23 kD subunit (chain I) (COG1143; EC 7.1.1.2): ARNIT_RS00130 (WP_013133841.1, 127 aa), ARNIT_RS02925 (WP_013134394.1, 158 aa), ARNIT_RS02940 (WP_013134397.1, 260 aa), ARNIT_RS03675 (WP_013134546.1, 178 aa), ARNIT_RS04860 (WP_013134778.1, 557 aa), ARNIT_RS10650 (WP_013135938.1, 104 aa), ARNIT_RS13345 (WP_013136453.1, 170 aa), ARNIT_RS14940 (WP_013136764.1, 207 aa)
  a ubiquinone + NADH + 5 H(+)(in) = a ubiquinol + NAD(+) + 4 H(+)(out)
- NuoF, NADH:ubiquinone oxidoreductase, NADH-binding 51 kD subunit (chain F) (COG1894; EC 7.1.1.2): ARNIT_RS13325 (WP_013136449.1, 423 aa)
  a ubiquinone + NADH + 5 H(+)(in) = a ubiquinol + NAD(+) + 4 H(+)(out)
- NuoE, NADH:ubiquinone oxidoreductase 24 kD subunit (chain E) (COG1905; EC 7.1.1.2): ARNIT_RS13320 (WP_013136448.1, 158 aa)
  a ubiquinone + NADH + 5 H(+)(in) = a ubiquinol + NAD(+) + 4 H(+)(out)
Not found in this genome: NDUFA12 (COG3761)
